One subsystem of EMBL GEMs Chitinophaga jiangningensis DSM 27406, a genome-scale metabolic model of Chitinophaga jiangningensis DSM 27406: 22 reactions and 20 genes.
The model file names no subsystems; reactions are grouped by the subsystem or pathway that their identifiers have in BiGG, VMH, KEGG or MetaCyc, so a group may be only a fragment of its pathway.

1. Homoserine O trans acetylase, EC 2.3.1.31
   Acetyl-CoA + L-Homoserine <-> Coenzyme A + O Acetyl L homoserine  (cytosol)
   Genes: WP_073080209.1 or WP_073087516.1

2. O acetylhomoserine  thiol  lyase, EC 2.5.1.49
   Hydrogen sulfide + O Acetyl L homoserine -> Acetate + H+ + L-Homocysteine  (cytosol)
   Genes: WP_073080209.1 or WP_073085872.1

3. Adenosylhomocysteinase, EC 3.3.1.1
   S-Adenosyl-L-homocysteine + H2O <-> Adenosine + L-Homocysteine  (cytosol)
   Genes: WP_073076850.1

4. Cystathionine beta synthase, EC 4.2.1.22
   L-Homocysteine + L-Serine -> L-Cystathionine + H2O  (cytosol)
   Genes: WP_073087694.1

5. Cystathionine g lyase, EC 4.4.1.1
   L-Cystathionine + H2O -> 2-Oxobutanoate + L-Cysteine + Ammonium  (cytosol)
   Genes: WP_073081979.1

6. Metb1, EC 2.5.1.48
   L-Cysteine + O Acetyl L homoserine -> Acetate + L-Cystathionine + H+  (cytosol)
   Genes: WP_073085872.1

7. Cystathionine b-lyase, EC 4.4.1.8
   L-Cystathionine + H2O -> L-Homocysteine + Ammonium + Pyruvate  (cytosol)
   Genes: WP_073081979.1

8. Homocysteine S-methyltransferase, EC 2.1.1.10
   S-Adenosyl-L-methionine + L-Homocysteine -> S-Adenosyl-L-homocysteine + H+ + L-Methionine  (cytosol)
   Genes: WP_073081963.1

9. S-adenosylhomocysteine nucleosidase, EC 3.2.2.9
   S-Adenosyl-L-homocysteine + H2O -> Adenine + S-Ribosyl-L-homocysteine  (cytosol)
   Genes: WP_073078091.1

10. Cytosine 5 methyltransferase, EC 2.1.1.37
   S-Adenosyl-L-methionine + Cytosine <-> S-Adenosyl-L-homocysteine + H+ + 5-Methylcytosine  (cytosol)

11. Methionine adenosyltransferase, EC 2.5.1.6
   ATP + H2O + L-Methionine -> S-Adenosyl-L-methionine + Phosphate + Diphosphate  (cytosol)
   Genes: WP_073087467.1

12. Methionine g lyase, EC 4.4.1.11
   H2O + L-Methionine -> 2-Oxobutanoate + Ammonium + Methanethiol  (cytosol)
   Genes: WP_073087520.1

13. Methionine oxidation (spontaneous)
   Hydrogen peroxide + L-Methionine -> H2O + L-Methionine Sulfoxide  (cytosol)
   Genes: none (spontaneous)

14. L-methionine-S-oxide reductase, EC 1.8.4.14
   L-Methionine Sulfoxide + Reduced thioredoxin -> H2O + L-Methionine + Oxidized thioredoxin  (cytosol)
   Genes: WP_073080722.1 or WP_083549533.1

15. Methionine oxidation 2 (spontaneous)
   Hydrogen peroxide + L-Methionine -> H2O + L-methionine-R-sulfoxide  (cytosol)
   Genes: none (spontaneous)

16. L-methionine-R-sulfoxide reductase, EC 1.8.4.14
   L-methionine-R-sulfoxide + Reduced thioredoxin -> H2O + L-Methionine + Oxidized thioredoxin  (cytosol)
   Genes: WP_073078540.1 or (WP_073084671.1 and WP_073086261.1) or (WP_073084671.1 and WP_073087077.1) or (WP_073084671.1 and WP_083550133.1) or (WP_073084671.1 and WP_083550794.1)

17. Methionine synthase, EC 2.1.1.13
   5-Methyltetrahydrofolate + L-Homocysteine -> H+ + L-Methionine + 5,6,7,8-Tetrahydrofolate  (cytosol)
   Genes: WP_073086324.1 or WP_083550353.1

18. METS, EC 2.1.1.13
   5-Methyltetrahydrofolate + L-Homocysteine -> L-Methionine + 5,6,7,8-Tetrahydrofolate  (cytosol)
   Genes: WP_073086324.1 or WP_083550353.1

19. O-succinylhomoserine lyase (L-cysteine), EC 2.5.1.48
   L-Cysteine + O-Succinyl-L-homoserine -> L-Cystathionine + H+ + Succinate  (cytosol)
   Genes: WP_073080209.1 or WP_073085872.1 or (WP_073081979.1 and WP_073087520.1)

20. Homoserine O-succinyltransferase, EC 2.3.1.46
   L-Homoserine + Succinyl-CoA -> Coenzyme A + O-Succinyl-L-homoserine  (cytosol)

21. O-succinylhomoserine lyase (H2S), EC 2.5.1.48
   Hydrogen sulfide + O-Succinyl-L-homoserine -> H+ + L-Homocysteine + Succinate  (cytosol)
   Genes: WP_073080209.1 or WP_073085872.1

22. O succinylhomoserine lyase  elimination   reversible, EC 4.2.99.9
   H2O + O-Succinyl-L-homoserine -> 2-Oxobutanoate + H+ + Ammonium + Succinate  (cytosol)
   Genes: WP_073081979.1 or WP_073085872.1 or (WP_073081979.1 and WP_073087520.1)

Subsystem: Methionine Metabolism